L-tyrosine biosynthesis II

Organism: Eutrema salsugineum
Source: EsalsugineumCyc enzyme list, placed on PMN pathways by enzyme name (computationally predicted pathway/genome database)

Identifier: PWY-3461
Synonyms: pretyrosine pathway
Pathway class: L-tyrosine Biosynthesis
Part of: superpathway of L-phenylalanine and L-tyrosine biosynthesis
Linked pathways: chorismate -> chorismate biosynthesis I
Evidence in the reference record: computational

Summary (from the reference record of this pathway):
The three aromatic amino acids, tryptophan, tyrosine, and phenylalanine, derived from the common precursor chorismate, are not only constituents of proteins but also precursors of many secondary metabolites found in plants. There are two possible routes to synthesize tyrosine from the intermediate prephenate: via arogenate by the activity of prephenate aminotransferase or via p-hydroxyphenylpyruvate by the activity of prephenate dehydrogenase. The p-hydroxyphenylpyruvate route has been confirmed in many microorganisms including E.coli and yeast. However, compiling evidence suggests that many plants employ the arogenate route. The alternative p-hydroxyphenylpyruvate route cannot be completely ruled out for plants based on the facts: 1) early studies detected prephenate dehydrogenase activity in mung bean shoots[PMID 4379953], 2) the Arabidopsis arogenate dehydrogenase TyrAAT2 presents a weak prephenate dehydrogenase activity[PMID 12354106], even though the high Km for prephenate and low specific activity of prephenate dehydrogenase reaction indicates the reaction is unlikely physiologically significant. The two alternative routes have been reported co-exist in many other microorganisms. Arogenate is the branch-point and the immediate precursor for the synthesis of both tyrosine and phenylalanine. Arogenate dehydrogenase is the key enzyme channeling arogenate towards tyrosine synthesis. Its activity is strongly feedback inhibited by tyrosine. The Arabidopsis arogenate dehydrogenase is strictly NADP-dependent, whereas the maize enzyme is strictly NAD-dependent[PMID 12354106].

Steps:
1. chorismate => prephenate (EC 5.4.99.5; CHORISMATEMUT-RXN)
   enzyme: chorismate mutase, encoded by THHALV10014419M.G, THHALV10004549M.G, THHALV10018909M.G
2. prephenate + L-glutamate <=> L-arogenate + 2-oxoglutarate (EC 2.6.1.79; PREPHENATE-TRANSAMINE-RXN)
   no enzyme is linked to this step in the database
3. L-arogenate + NADP+ => L-tyrosine + CO2 + NADPH (EC 1.3.1.78; RXN-5682)
   enzyme: arogenate dehydrogenase, encoded by THHALV10020287M.G, THHALV10008067M.G

Genes (5): THHALV10014419M.G, THHALV10004549M.G, THHALV10018909M.G, THHALV10020287M.G, THHALV10008067M.G
